Pathway: Vitamin digestion and absorption - Culicoides brevitarsis
KEGG pathway cbri04977
Organism: Culicoides brevitarsis (Eukaryotes > Animals > Insects > Diptera)
Genes are placed on KEGG's reference pathway by orthology. The organism may not use every step.
Class: Organismal Systems > Digestive system

## Interactions and regulation (reference wiring, genes placed by orthology)
  134827908 [CUBN] binds Amnionless.
  Cyanocobalamin/Methylcobalamin/Cobamide coenzyme binds 134827908 [CUBN].

## Genes
  134827908: cubilin homolog [K14616]
  Amnionless (134834841): protein amnionless [K18259]
  MRP (134832161): multidrug resistance-associated protein 1 isoform X1 [K05665; EC 7.6.2.3]
